Organism: Streptomyces marincola. Proteins placed by automatic annotation (unreviewed entries).

Other members. Genes: CAG99_23825 (A0A1W7D300), CAG99_04090 (A0A1W7D6B1)

Pathway: mycobactin biosynthesis (siderophore biosynthesis) in Streptomyces marincola.
